Methionine and cysteine metabolism in Clostridium dakarense FF1
Subsystem of AGORA2 Clostridium dakarense FF1, a genome-scale metabolic model of Clostridium dakarense FF1, version 2.01. It holds 12 reactions and 14 genes.

1. cystathionine b-lyase, EC 4.4.1.8
   L-cystathionine + Water => L-homocysteine + Ammonium + Pyruvate  (cytosol)
   Genes: BN899_RS08430 or BN899_RS14110 or BN899_RS17445 or BN899_RS13460 or BN899_RS13435

2. 5-MethyltetrahydrofolateL-homocysteine S-methyltransferase, EC 2.1.1.13
   5-Methyltetrahydrofolate + L-homocysteine <=> proton + L-methionine + 5,6,7,8-Tetrahydrofolate  (cytosol)
   Genes: BN899_RS15505

3. Methionine Adenosyltransferase, EC 2.5.1.6
   ATP + Water + L-methionine => S-Adenosyl-L-methionine + hydrogenphosphate + Diphosphate  (cytosol)

4. S-Adenosyl-L-methionine DNA cytosine-5--methyltransferase
   S-Adenosyl-L-methionine + DNA cytosine => S-Adenosyl-L-homocysteine + DNA 5-methylcytosine + proton  (cytosol)
   Genes: BN899_RS08440

5. S-adenosylhomocysteine nucleosidase reversible, EC 3.2.2.9
   S-Adenosyl-L-homocysteine + Water <=> Adenine + S-Ribosyl-L-homocysteine  (cytosol)
   Genes: BN899_RS01020 and BN899_RS01020

6. S-ribosylhomocysteine cleavage enzyme, EC 4.4.1.21
   S-Ribosyl-L-homocysteine => 4,5-dihydroxy-2,3-pentanedione + L-homocysteine  (cytosol)
   Genes: BN899_RS15510

7. L-methionine-S-oxide reductase, reversible, EC 1.8.4.13, 1.8.4.14
   L-Methionine Sulfoxide + Reduced thioredoxin <=> Water + L-methionine + Oxidized thioredoxin  (cytosol)
   Genes: BN899_RS07000

8. cysteine synthase (Thiosulfate), EC 2.5.1.47
   O-Acetyl-L-serine + Reduced thioredoxin + thiosulfate(2-) <=> Acetate + L-cysteine + proton + Sulfite + Oxidized thioredoxin  (cytosol)
   Genes: BN899_RS05760

9. Cysteine Desulfhydrase, EC 4.4.1.1
   L-cysteine + Water => Hydrogen sulfide + Ammonium + Pyruvate  (cytosol)
   Genes: BN899_RS08430 or BN899_RS14110 or BN899_RS13460 or BN899_RS13435 or BN899_RS17445

10. cysteine synthase, EC 2.5.1.47
   O-Acetyl-L-serine + Hydrogen sulfide => Acetate + L-cysteine + proton  (cytosol)
   Genes: BN899_RS05760

11. Serine acetyltransferase (EC 2.3.1.30)
   Acetyl-CoA + L-serine => O-Acetyl-L-serine + Coenzyme A  (cytosol)
   Genes: BN899_RS05765

12. L-Serine Ammonia-Lyase Ec:4.3.1.17
   L-serine => Ammonium + Pyruvate  (cytosol)
   Genes: BN899_RS11925 and BN899_RS11930